2172545.9 (emmamglass/ProbioticsAndWomensHealth): Butanoate metabolism
Organism: Streptococcus halitosis
3 reactions and 4 genes.
The model file names no subsystems; reactions are grouped by the subsystem or pathway that their identifiers have in BiGG, VMH, KEGG or MetaCyc, so a group may be only a fragment of its pathway.
Gene identifiers with a prefix, such as sang:SAIN_0081, appear to be sequence matches in KEGG and can belong to other species.

1. butanal dehydrogenase, EC 1.2.1.10, 1.2.1.57, 1.2.1.87
   Butanal + NAD + CoA ⇌ NADH + H+ + Butyryl-CoA  (cytosol)
   Genes: sang:SAIN_0081

2. Butanoyl-CoA:acetate CoA-transferase, EC 2.8.3.8
   Acetate + Butyryl-CoA ⇌ Butyrate + Acetyl-CoA  (cytosol)
   Genes: strn:SNAG_1863 or strn:SNAG_1864

3. (S)-2-Hydroxy-2-Methyl-3-Oxobutanoate Carboxy-Lyase, EC 4.1.1.5
   H+ + (2S)-2-hydroxy-2-methyl-3-oxobutanoate → (-)-acetoin + CO2  (cytosol)
   Genes: sor:SOR_0736